1-deoxy-D-xylulose 5-phosphate biosynthesis in Pandoraea nosoerga

Class: Metabolic intermediate biosynthesis. Proteins placed by automatic annotation (unreviewed entries).

Sub-pathway: 1-deoxy-D-xylulose 5-phosphate from D-glyceraldehyde 3-phosphate and pyruvate
Step 1 of 1: 1-deoxy-D-xylulose-5-phosphate synthase (EC 2.2.1.7). Genes: dxs (PNO31109_02929, A0A5E4W0F6), dxs (PNO31109_03602, A0A5E4X218)
  D-glyceraldehyde 3-phosphate + pyruvate + H(+) = 1-deoxy-D-xylulose 5-phosphate + CO2 [RHEA:12605]
